Organism: Falsibacillus albus. Proteins placed by automatic annotation (unreviewed entries).

Sub-pathway: D-glyceraldehyde 3-phosphate and acetaldehyde from 2-deoxy-alpha-D-ribose 1-phosphate
Step 2 of 2: deoxyribose-phosphate aldolase (EC 4.1.2.4). Genes: deoC (D9X91_01940, A0A3L7K7F8)
  2-deoxy-D-ribose 5-phosphate = D-glyceraldehyde 3-phosphate + acetaldehyde [RHEA:12821]

Pathway: 2-deoxy-D-ribose 1-phosphate degradation (carbohydrate degradation) in Falsibacillus albus.
